MapMan bin: Cell cycle organisation > DNA replication > preinitiation > MCM replicative DNA helicase complex > component MCM2
Species: Triticum dicoccoides
Database: MapMan bin assignment (PLAZA 5.0)
Identifier: 13.2.1.2.1
Parent bin: Cell cycle organisation > DNA replication > preinitiation > MCM replicative DNA helicase complex

Genes assigned to this bin (2):
- LOC119280118 (DNA replication licensing factor MCM2)
- LOC119344655 (DNA replication licensing factor MCM2-like)
